Pathway: Lysine biosynthesis - Bradyrhizobium japonicum E109
KEGG pathway bjp00300
Organism: Bradyrhizobium japonicum E109 (Prokaryotes > Bacteria > Alphaproteobacteria > Bradyrhizobium)
The steps and any description are KEGG's general ones. This genome's genes are matched to them by orthology.
Class: Metabolism > Amino acid metabolism

## Lysine biosynthesis, succinyl-DAP pathway, aspartate => lysine (module M00016, complete in this genome)
1) L-Aspartate => 4-Phospho-L-aspartate. ATP + L-Aspartate <=> ADP + 4-Phospho-L-aspartate (R00480, EC 2.7.2.4). Catalysed by aspartate kinase: RN69_01085, RN69_15590, RN69_34580.
2) 4-Phospho-L-aspartate => L-Aspartate 4-semialdehyde. L-Aspartate 4-semialdehyde + Orthophosphate + NADP+ <=> 4-Phospho-L-aspartate + NADPH + H+ (R02291, EC 1.2.1.11). Catalysed by aspartate-semialdehyde dehydrogenase: RN69_24545, RN69_02285.
3) L-Aspartate 4-semialdehyde => (2S,4S)-4-Hydroxy-2,3,4,5-tetrahydrodipicolinate. L-Aspartate 4-semialdehyde + Pyruvate <=> (2S,4S)-4-Hydroxy-2,3,4,5-tetrahydrodipicolinate + H2O (R10147, EC 4.3.3.7). Catalysed by 4-hydroxy-tetrahydrodipicolinate synthase: RN69_12840, RN69_22515, RN69_06140, RN69_21625, RN69_10355, RN69_22895, RN69_34400, RN69_28865, RN69_09485.
4) (2S,4S)-4-Hydroxy-2,3,4,5-tetrahydrodipicolinate => 2,3,4,5-Tetrahydrodipicolinate. 2,3,4,5-Tetrahydrodipicolinate + NAD+ + H2O <=> (2S,4S)-4-Hydroxy-2,3,4,5-tetrahydrodipicolinate + NADH + H+ (R04198, EC 1.17.1.8). Catalysed by 4-hydroxy-tetrahydrodipicolinate reductase: RN69_03225. Alternatively: 2,3,4,5-Tetrahydrodipicolinate + NADP+ + H2O <=> (2S,4S)-4-Hydroxy-2,3,4,5-tetrahydrodipicolinate + NADPH + H+ (R04199, EC 1.17.1.8). Catalysed by 4-hydroxy-tetrahydrodipicolinate reductase: RN69_03225.
5) 2,3,4,5-Tetrahydrodipicolinate => N-Succinyl-2-L-amino-6-oxoheptanedioate. Succinyl-CoA + 2,3,4,5-Tetrahydrodipicolinate + H2O <=> CoA + N-Succinyl-2-L-amino-6-oxoheptanedioate (R04365, EC 2.3.1.117). Catalysed by 2,3,4,5-tetrahydropyridine-2,6-dicarboxylate N-succinyltransferase: RN69_05950.
6) N-Succinyl-2-L-amino-6-oxoheptanedioate <=> N-Succinyl-LL-2,6-diaminoheptanedioate. N-Succinyl-LL-2,6-diaminoheptanedioate + 2-Oxoglutarate <=> N-Succinyl-2-L-amino-6-oxoheptanedioate + L-Glutamate (R04475, EC 2.6.1.17). Catalysed by acetylornithine/N-succinyldiaminopimelate aminotransferase: argD (RN69_24870), RN69_05510; N-succinyldiaminopimelate aminotransferase: RN69_02860, RN69_29335.
7) N-Succinyl-LL-2,6-diaminoheptanedioate => LL-2,6-Diaminoheptanedioate. N-Succinyl-LL-2,6-diaminoheptanedioate + H2O <=> Succinate + LL-2,6-Diaminoheptanedioate (R02734, EC 3.5.1.18). Catalysed by succinyl-diaminopimelate desuccinylase: RN69_05935.
8) LL-2,6-Diaminoheptanedioate <=> meso-2,6-Diaminoheptanedioate (R02735, EC 5.1.1.7). Catalysed by diaminopimelate epimerase: RN69_02165.
9) meso-2,6-Diaminoheptanedioate => L-Lysine. meso-2,6-Diaminoheptanedioate <=> L-Lysine + CO2 (R00451, EC 4.1.1.20). Catalysed by diaminopimelate decarboxylase: RN69_07345.

## Further reactions
* 2-Oxoadipate <=> L-2-Aminoadipate. L-2-Aminoadipate + 2-Oxoglutarate <=> 2-Oxoadipate + L-Glutamate (R01939, EC 2.6.1.39). Catalysed by 2-aminoadipate transaminase: RN69_34870, RN69_37460.
* meso-2,6-Diaminoheptanedioate => UDP-N-acetylmuramoyl-L-alanyl-gamma-D-glutamyl-meso-2,6-diaminopimelate. ATP + UDP-N-acetylmuramoyl-L-alanyl-D-glutamate + meso-2,6-Diaminoheptanedioate <=> ADP + Orthophosphate + UDP-N-acetylmuramoyl-L-alanyl-gamma-D-glutamyl-meso-2,6-diaminopimelate (R02788, EC 6.3.2.13). Catalysed by UDP-N-acetylmuramoyl-L-alanyl-D-glutamate--2,6-diaminopimelate ligase: RN69_13770.
* UDP-N-acetylmuramoyl-L-alanyl-gamma-D-glutamyl-meso-2,6-diaminopimelate => UDP-N-acetylmuramoyl-L-alanyl-D-glutamyl-6-carboxy-L-lysyl-D-alanyl-D-alanine. ATP + UDP-N-acetylmuramoyl-L-alanyl-gamma-D-glutamyl-meso-2,6-diaminopimelate + D-Alanyl-D-alanine <=> ADP + Orthophosphate + UDP-N-acetylmuramoyl-L-alanyl-D-glutamyl-6-carboxy-L-lysyl-D-alanyl-D-alanine (R04617, EC 6.3.2.10). Catalysed by UDP-N-acetylmuramoyl-tripeptide--D-alanyl-D-alanine ligase: RN69_13775.
* L-Homoserine <=> L-Aspartate 4-semialdehyde. L-Homoserine + NAD+ <=> L-Aspartate 4-semialdehyde + NADH + H+ (R01773, EC 1.1.1.3). Catalysed by homoserine dehydrogenase: RN69_26405.
* L-Homoserine <=> L-Aspartate 4-semialdehyde. L-Homoserine + NADP+ <=> L-Aspartate 4-semialdehyde + NADPH + H+ (R01775, EC 1.1.1.3). Catalysed by homoserine dehydrogenase: RN69_26405.

## Modules complete in this genome
* Lysine biosynthesis, succinyl-DAP pathway, aspartate => lysine (M00016)
